Malonyl-CoA biosynthesis in Stenotrophomonas chelatiphaga

Class: Lipid metabolism. Proteins placed by automatic annotation (unreviewed entries).

Sub-pathway: malonyl-CoA from acetyl-CoA
Step 1 of 1: biotin carboxylase (EC 6.3.4.14). Genes: ABB28_04175 (A0A0R0DDW0)
  N(6)-biotinyl-L-lysyl-[protein] + hydrogencarbonate + ATP = N(6)-carboxybiotinyl-L-lysyl-[protein] + ADP + phosphate + H(+) [RHEA:13501]
Step 1 of 1: acetyl-CoA carboxytransferase (EC 2.1.3.15). Genes: accD (ABB28_11730, A0A0R0CVR4), accA (ABB28_10950, A0A0R0CVU4)
  N(6)-carboxybiotinyl-L-lysyl-[protein] + acetyl-CoA = N(6)-biotinyl-L-lysyl-[protein] + malonyl-CoA [RHEA:54728]
